AMP biosynthesis via salvage pathway in Pseudoatta argentina

Class: Purine metabolism. Proteins placed by automatic annotation (unreviewed entries).

Sub-pathway: AMP from adenine
Step 1 of 1: adenine phosphoribosyltransferase (EC 2.4.2.7). Genes: Aprt (G6Z78_0001709, A0A836JZB7)
  AMP + diphosphate = 5-phospho-alpha-D-ribose 1-diphosphate + adenine [RHEA:16609]

Sub-pathway: AMP from adenosine
Step 1 of 1: adenosine kinase (EC 2.7.1.20). Genes: Adk2_0 (G6Z78_0013017, A0A836ETC3), Adk (G6Z78_0003557, A0A836FSF5)
  adenosine + ATP = AMP + ADP + H(+) [RHEA:20824]
